Gluconeogenesis in Plenodomus tracheiphilus IPT5

Class: Carbohydrate biosynthesis. Proteins placed by automatic annotation (unreviewed entries).

Member: triose-phosphate isomerase (EC 5.3.1.1). Genes: T440DRAFT_489699 (A0A6A7B5G7), T440DRAFT_467669 (A0A6A7BB34)
  D-glyceraldehyde 3-phosphate = dihydroxyacetone phosphate [RHEA:18585]
Member: phosphoenolpyruvate carboxykinase (ATP) (EC 4.1.1.49). Genes: T440DRAFT_390573 (A0A6A7BFN6)
  oxaloacetate + ATP = phosphoenolpyruvate + ADP + CO2 [RHEA:18617]
Member: pyruvate carboxylase (EC 6.4.1.1). Genes: T440DRAFT_238420 (A0A6A7BJI2)
  hydrogencarbonate + pyruvate + ATP = oxaloacetate + ADP + phosphate + H(+) [RHEA:20844]
